Pyridoxine 5'-phosphate biosynthesis in Capitella teleta

Class: Cofactor biosynthesis. Proteins placed by automatic annotation (unreviewed entries).

Sub-pathway: pyridoxine 5'-phosphate from D-erythrose 4-phosphate
Step 3 of 5: phosphoserine transaminase (EC 2.6.1.52). Genes: CapteG173627 (X1ZD59)
  O-phospho-L-serine + 2-oxoglutarate = 3-phosphooxypyruvate + L-glutamate [RHEA:14329]
  4-(phosphooxy)-L-threonine + 2-oxoglutarate = (R)-3-hydroxy-2-oxo-4-phosphooxybutanoate + L-glutamate [RHEA:16573]
